Fatty acid synthesis in Staphylococcus succinus SNUC 1280
Subsystem of AGORA2 Staphylococcus succinus SNUC 1280, a genome-scale metabolic model of Staphylococcus succinus SNUC 1280, version 2.01. It holds 112 reactions and 20 genes.

1. 2-methylpropionyl-ACPmalonyl-[acyl-carrier-protein] C-acyltransferase (decarboxylating) (3OAS2M3), EC 2.3.1.41
   2-methylpropionyl-ACP,isobutyryl-ACP + H+ + Malonyl-[acyl-carrier protein] → 4-methyl-3-oxo-pentanoyl-ACP + acyl carrier protein + CO2  (cytosol)
   Genes: (BU060_RS10620 or BU060_RS03535) and (BU060_RS12920 or BU060_RS03540)

2. 4-methyl-3-oxo-pentanoyl-ACPNADP+ oxidoreductase (3OAR4M5), EC 1.1.1.100
   4-methyl-3-oxo-pentanoyl-ACP + H+ + NADPH ⇌ 4-methyl-3-hydroxy-pentanoyl-ACP + NADP+  (cytosol)
   Genes: BU060_RS04590 or BU060_RS00800 or BU060_RS12370 or BU060_RS08785 or BU060_RS00285 or BU060_RS00840 or BU060_RS09400

3. 3-methylbutanoyl-ACPmalonyl-[acyl-carrier-protein] C-acyltransferase (decarboxylating) (3OAS3M4), EC 2.3.1.41
   3-methylbutanoyl-ACP,isovaleryl-ACP + H+ + Malonyl-[acyl-carrier protein] → 5-methyl-3-oxo-hexanoyl-ACP + acyl carrier protein + CO2  (cytosol)
   Genes: (BU060_RS12920 or BU060_RS03540) and (BU060_RS10620 or BU060_RS03535)

4. 5-methyl-3-oxo-hexanoyl-ACPNADP+ oxidoreductase (3OAR5M6), EC 1.1.1.100
   5-methyl-3-oxo-hexanoyl-ACP + H+ + NADPH ⇌ 5-methyl-3-hydroxy-hexanoyl-ACP + NADP+  (cytosol)
   Genes: BU060_RS04590 or BU060_RS00800 or BU060_RS08785 or BU060_RS12370 or BU060_RS00285 or BU060_RS09400 or BU060_RS00840

5. 5-methyl-3-hydroxy-hexanoyl-ACP hydro-lyase (3HAD5M6), EC 4.2.1.59
   5-methyl-3-hydroxy-hexanoyl-ACP → 5-methyl-trans-hex-2-enoyl-ACP + H2O  (cytosol)

6. 5-methyl-trans-hex-2-enoyl-ACPNAD+ oxidoreductase (A-specific) (EAR5M6x), EC 1.3.1.9
   5-methyl-trans-hex-2-enoyl-ACP + H+ + NADH → 5-methyl-hexanoyl-ACP + NAD+  (cytosol)
   Genes: BU060_RS06780

7. 5-methyl-hexanoyl-ACPmalonyl-[acyl-carrier-protein] C-acyltransferase (decarboxylating) (3OAS5M6), EC 2.3.1.41
   5-methyl-hexanoyl-ACP + H+ + Malonyl-[acyl-carrier protein] → 7-methyl-3-oxo-octanoyl-ACP + acyl carrier protein + CO2  (cytosol)
   Genes: (BU060_RS12920 or BU060_RS03540) and (BU060_RS10620 or BU060_RS03535)

8. 7-methyl-3-oxo-octanoyl-ACPNADP+ oxidoreductase (3OAR7M8), EC 1.1.1.100
   7-methyl-3-oxo-octanoyl-ACP + H+ + NADPH ⇌ 7-methyl-3-hydroxy-octanoyl-ACP + NADP+  (cytosol)
   Genes: BU060_RS04590 or BU060_RS00800 or BU060_RS12370 or BU060_RS00285 or BU060_RS08785 or BU060_RS09400 or BU060_RS00840

9. 7-methyl-3-hydroxy-octanoyl-ACP hydro-lyase (3HAD7M8), EC 4.2.1.59
   7-methyl-3-hydroxy-octanoyl-ACP → 7-methyl-trans-oct-2-enoyl-ACP + H2O  (cytosol)

10. 7-methyl-trans-oct-2-enoyl-ACPNAD+ oxidoreductase (A-specific) (EAR7M8x), EC 1.3.1.9
   7-methyl-trans-oct-2-enoyl-ACP + H+ + NADH → 7-methyl-octanoyl-ACP + NAD+  (cytosol)
   Genes: BU060_RS06780

11. 7-methyl-octanoyl-ACPmalonyl-[acyl-carrier-protein] C-acyltransferase (decarboxylating) (3OAS7M8), EC 2.3.1.41
   7-methyl-octanoyl-ACP + H+ + Malonyl-[acyl-carrier protein] → 9-methyl-3-oxo-decanoyl-ACP + acyl carrier protein + CO2  (cytosol)
   Genes: (BU060_RS12920 or BU060_RS03540) and (BU060_RS03535 or BU060_RS10620)

12. 9-methyl-3-oxo-decanoyl-ACPNADP+ oxidoreductase (3OAR9M10), EC 1.1.1.100
   9-methyl-3-oxo-decanoyl-ACP + H+ + NADPH ⇌ 9-methyl-3-hydroxy-decanoyl-ACP + NADP+  (cytosol)
   Genes: BU060_RS00285 or BU060_RS12370 or BU060_RS08785 or BU060_RS00800 or BU060_RS04590 or BU060_RS00840 or BU060_RS09400

13. 9-methyl-3-hydroxy-decanoyl-ACP hydro-lyase (3HAD9M10), EC 4.2.1.59
   9-methyl-3-hydroxy-decanoyl-ACP → 9-methyl-trans-dec-2-enoyl-ACP + H2O  (cytosol)

14. 9-methyl-trans-dec-2-enoyl-ACPNAD+ oxidoreductase (A-specific) (EAR9M10x), EC 1.3.1.9
   9-methyl-trans-dec-2-enoyl-ACP + H+ + NADH → 9-methyl-decanoyl-ACP + NAD+  (cytosol)
   Genes: BU060_RS06780

15. 9-methyl-decanoyl-ACPmalonyl-[acyl-carrier-protein] C-acyltransferase (decarboxylating) (3OAS9M10), EC 2.3.1.41
   9-methyl-decanoyl-ACP + H+ + Malonyl-[acyl-carrier protein] → 11-methyl-3-oxo-dodecanoyl-ACP + acyl carrier protein + CO2  (cytosol)
   Genes: (BU060_RS12920 or BU060_RS03540) and (BU060_RS03535 or BU060_RS10620)

16. 11-methyl-3-oxo-dodecanoyl-ACPNADP+ oxidoreductase (3OAR11M12), EC 1.1.1.100
   11-methyl-3-oxo-dodecanoyl-ACP + H+ + NADPH ⇌ 11-methyl-3-hydroxy-dodecanoyl-ACP + NADP+  (cytosol)
   Genes: BU060_RS00800 or BU060_RS12370 or BU060_RS00285 or BU060_RS08785 or BU060_RS04590 or BU060_RS00840 or BU060_RS09400

17. 11-methyl-3-hydroxy-dodecanoyl-ACP hydro-lyase (3HAD11M12), EC 4.2.1.59
   11-methyl-3-hydroxy-dodecanoyl-ACP → 11-methyl-trans-dodec-2-enoyl-ACP + H2O  (cytosol)

18. 11-methyl-trans-dodec-2-enoyl-ACPNAD+ oxidoreductase (A-specific) (EAR11M12x), EC 1.3.1.9
   11-methyl-trans-dodec-2-enoyl-ACP + H+ + NADH → 11-methyl-dodecanoyl-ACP + NAD+  (cytosol)
   Genes: BU060_RS06780

19. 11-methyl-dodecanoyl-ACPmalonyl-[acyl-carrier-protein] C-acyltransferase (decarboxylating) (3OAS11M12), EC 2.3.1.41
   11-methyl-dodecanoyl-ACP + H+ + Malonyl-[acyl-carrier protein] → 13-methyl-3-oxo-tetra-decanoyl-ACP + acyl carrier protein + CO2  (cytosol)
   Genes: (BU060_RS12920 or BU060_RS03540) and (BU060_RS10620 or BU060_RS03535)

20. 13-methyl-3-oxo-tetra-decanoyl-ACPNADP+ oxidoreductase (3OAR13M14), EC 1.1.1.100
   13-methyl-3-oxo-tetra-decanoyl-ACP + H+ + NADPH ⇌ 13-methyl-3-hydroxy-tetra-decanoyl-ACP + NADP+  (cytosol)
   Genes: BU060_RS09400 or BU060_RS00840 or BU060_RS04590 or BU060_RS12370 or BU060_RS00285 or BU060_RS08785 or BU060_RS00800

21. 13-methyl-3-hydroxy-tetra-decanoyl-ACP hydro-lyase (3HAD13M14), EC 4.2.1.59
   13-methyl-3-hydroxy-tetra-decanoyl-ACP → 13-methyl-trans-tetra-dec-2-enoyl-ACP + H2O  (cytosol)

22. 13-methyl-trans-tetra-dec-2-enoyl-ACPNAD+ oxidoreductase (A-specific) (EAR13M14x), EC 1.3.1.9
   13-methyl-trans-tetra-dec-2-enoyl-ACP + H+ + NADH → 13-methyl-tetra-decanoyl-ACP + NAD+  (cytosol)
   Genes: BU060_RS06780

23. 13-methyl-tetra-decanoyl-ACPmalonyl-[acyl-carrier-protein] C-acyltransferase (decarboxylating) (3OAS13M14), EC 2.3.1.41
   13-methyl-tetra-decanoyl-ACP + H+ + Malonyl-[acyl-carrier protein] → 15-methyl-3-oxo-hexa-decanoyl-ACP + acyl carrier protein + CO2  (cytosol)
   Genes: (BU060_RS12920 or BU060_RS03540) and (BU060_RS10620 or BU060_RS03535)

24. 15-methyl-3-oxo-hexa-decanoyl-ACPNADP+ oxidoreductase (3OAR15M16), EC 1.1.1.100
   15-methyl-3-oxo-hexa-decanoyl-ACP + H+ + NADPH ⇌ 15-methyl-3-hydroxy-hexa-decanoyl-ACP + NADP+  (cytosol)
   Genes: BU060_RS04590 or BU060_RS12370 or BU060_RS00285 or BU060_RS08785 or BU060_RS00800 or BU060_RS09400 or BU060_RS00840

25. 15-methyl-3-hydroxy-hexa-decanoyl-ACP hydro-lyase (3HAD15M16), EC 4.2.1.59
   15-methyl-3-hydroxy-hexa-decanoyl-ACP → 15-methyl-trans-hexa-dec-2-enoyl-ACP + H2O  (cytosol)

26. 15-methyl-trans-hexa-dec-2-enoyl-ACPNAD+ oxidoreductase (A-specific) (EAR15M16x), EC 1.3.1.9
   15-methyl-trans-hexa-dec-2-enoyl-ACP + H+ + NADH → 15-methyl-hexa-decanoyl-ACP + NAD+  (cytosol)
   Genes: BU060_RS06780

27. 4-methyl-3-oxo-hexanoyl-ACPmalonyl-[acyl-carrier-protein] C-acyltransferase (decarboxylating) (3OAS4M3O6), EC 2.3.1.41
   2-methylbutanoyl-ACP,2-methylbutyryl-ACP + H+ + Malonyl-[acyl-carrier protein] → 4-methyl-3-oxo-hexanoyl-ACP + acyl carrier protein + CO2  (cytosol)
   Genes: (BU060_RS03535 or BU060_RS10620) and (BU060_RS03540 or BU060_RS12920)

28. 4-methyl-3-oxo-hexanoyl-ACPNADP+ oxidoreductase (3OAR4M6), EC 1.1.1.100
   4-methyl-3-oxo-hexanoyl-ACP + H+ + NADPH ⇌ 4-methyl-3-hydroxy-hexanoyl-ACP + NADP+  (cytosol)
   Genes: BU060_RS00800 or BU060_RS08785 or BU060_RS12370 or BU060_RS00285 or BU060_RS04590 or BU060_RS09400 or BU060_RS00840

29. 4-methyl-3-hydroxy-hexanoyl-ACP hydro-lyase (3HAD4M6), EC 4.2.1.59
   4-methyl-3-hydroxy-hexanoyl-ACP → 4-methyl-trans-hex-2-enoyl-ACP + H2O  (cytosol)

30. 4-methyl-trans-hex-2-enoyl-ACPNAD+ oxidoreductase (A-specific) (EAR4M6x), EC 1.3.1.9
   4-methyl-trans-hex-2-enoyl-ACP + H+ + NADH → 4-methyl-hexanoyl-ACP + NAD+  (cytosol)
   Genes: BU060_RS06780

31. 4-methyl-hexanoyl-ACPmalonyl-[acyl-carrier-protein] C-acyltransferase (decarboxylating) (3OAS4M6), EC 2.3.1.41
   4-methyl-hexanoyl-ACP + H+ + Malonyl-[acyl-carrier protein] → 6-methyl-3-oxo-octanoyl-ACP + acyl carrier protein + CO2  (cytosol)
   Genes: (BU060_RS03540 or BU060_RS12920) and (BU060_RS10620 or BU060_RS03535)

32. 6-methyl-3-oxo-octanoyl-ACPNADP+ oxidoreductase (3OAR6M8), EC 1.1.1.100
   6-methyl-3-oxo-octanoyl-ACP + H+ + NADPH ⇌ 6-methyl-3-hydroxy-octanoyl-ACP + NADP+  (cytosol)
   Genes: BU060_RS09400 or BU060_RS00840 or BU060_RS04590 or BU060_RS00800 or BU060_RS08785 or BU060_RS12370 or BU060_RS00285

33. 6-methyl-3-hydroxy-octanoyl-ACP hydro-lyase (3HAD6M8), EC 4.2.1.59
   6-methyl-3-hydroxy-octanoyl-ACP → 6-methyl-trans-oct-2-enoyl-ACP + H2O  (cytosol)

34. 6-methyl-trans-oct-2-enoyl-ACPNAD+ oxidoreductase (A-specific) (EAR6M8x), EC 1.3.1.9
   6-methyl-trans-oct-2-enoyl-ACP + H+ + NADH → 6-methyl-octanoyl-ACP + NAD+  (cytosol)
   Genes: BU060_RS06780

35. 6-methyl-octanoyl-ACPmalonyl-[acyl-carrier-protein] C-acyltransferase (decarboxylating) (3OAS6M8), EC 2.3.1.41
   6-methyl-octanoyl-ACP + H+ + Malonyl-[acyl-carrier protein] → 8-methyl-3-oxo-decanoyl-ACP + acyl carrier protein + CO2  (cytosol)
   Genes: (BU060_RS12920 or BU060_RS03540) and (BU060_RS03535 or BU060_RS10620)

36. 8-methyl-3-oxo-decanoyl-ACPNADP+ oxidoreductase (3OAR8M10), EC 1.1.1.100
   8-methyl-3-oxo-decanoyl-ACP + H+ + NADPH ⇌ 8-methyl-3-hydroxy-decanoyl-ACP + NADP+  (cytosol)
   Genes: BU060_RS04590 or BU060_RS00800 or BU060_RS00285 or BU060_RS12370 or BU060_RS08785 or BU060_RS00840 or BU060_RS09400

37. 8-methyl-3-hydroxy-decanoyl-ACP hydro-lyase (3HAD8M10), EC 4.2.1.59
   8-methyl-3-hydroxy-decanoyl-ACP → 8-methyl-trans-dec-2-enoyl-ACP + H2O  (cytosol)

38. 8-methyl-trans-dec-2-enoyl-ACPNAD+ oxidoreductase (A-specific) (EAR8M10x), EC 1.3.1.9
   8-methyl-trans-dec-2-enoyl-ACP + H+ + NADH → 8-methyl-decanoyl-ACP + NAD+  (cytosol)
   Genes: BU060_RS06780

39. 8-methyl-decanoyl-ACPmalonyl-[acyl-carrier-protein] C-acyltransferase (decarboxylating) (3OAS8M10), EC 2.3.1.41
   8-methyl-decanoyl-ACP + H+ + Malonyl-[acyl-carrier protein] → 10-methyl-3-oxo-dodecanoyl-ACP + acyl carrier protein + CO2  (cytosol)
   Genes: (BU060_RS03540 or BU060_RS12920) and (BU060_RS03535 or BU060_RS10620)

40. 10-methyl-3-oxo-dodecanoyl-ACPNADP+ oxidoreductase (3OAR10M12), EC 1.1.1.100
   10-methyl-3-oxo-dodecanoyl-ACP + H+ + NADPH ⇌ 10-methyl-3-hydroxy-dodecanoyl-ACP + NADP+  (cytosol)
   Genes: BU060_RS09400 or BU060_RS00840 or BU060_RS00800 or BU060_RS12370 or BU060_RS00285 or BU060_RS08785 or BU060_RS04590

41. 10-methyl-3-hydroxy-dodecanoyl-ACP hydro-lyase (3HAD10M12), EC 4.2.1.59
   10-methyl-3-hydroxy-dodecanoyl-ACP → 10-methyl-trans-dodec-2-enoyl-ACP + H2O  (cytosol)

42. 10-methyl-trans-dodec-2-enoyl-ACPNAD+ oxidoreductase (A-specific) (EAR10M12x), EC 1.3.1.9
   10-methyl-trans-dodec-2-enoyl-ACP + H+ + NADH → 10-methyl-dodecanoyl-ACP + NAD+  (cytosol)
   Genes: BU060_RS06780

43. 10-methyl-dodecanoyl-ACPmalonyl-[acyl-carrier-protein] C-acyltransferase (decarboxylating) (3OAS10M12), EC 2.3.1.41
   10-methyl-dodecanoyl-ACP + H+ + Malonyl-[acyl-carrier protein] → 12-methyl-3-oxo-tetra-decanoyl-ACP + acyl carrier protein + CO2  (cytosol)
   Genes: (BU060_RS03540 or BU060_RS12920) and (BU060_RS03535 or BU060_RS10620)

44. 12-methyl-3-oxo-tetra-decanoyl-ACPNADP+ oxidoreductase (3OAR12M14), EC 1.1.1.100
   12-methyl-3-oxo-tetra-decanoyl-ACP + H+ + NADPH ⇌ 12-methyl-3-hydroxy-tetra-decanoyl-ACP + NADP+  (cytosol)
   Genes: BU060_RS00840 or BU060_RS09400 or BU060_RS08785 or BU060_RS12370 or BU060_RS00285 or BU060_RS00800 or BU060_RS04590

45. 12-methyl-3-hydroxy-tetra-decanoyl-ACP hydro-lyase (3HAD12M14), EC 4.2.1.59
   12-methyl-3-hydroxy-tetra-decanoyl-ACP → 12-methyl-trans-tetra-dec-2-enoyl-ACP + H2O  (cytosol)

46. 12-methyl-trans-tetra-dec-2-enoyl-ACPNAD+ oxidoreductase (A-specific) (EAR12M14x), EC 1.3.1.9
   12-methyl-trans-tetra-dec-2-enoyl-ACP + H+ + NADH → 12-methyl-tetra-decanoyl-ACP + NAD+  (cytosol)
   Genes: BU060_RS06780

47. 12-methyl-tetra-decanoyl-ACPmalonyl-[acyl-carrier-protein] C-acyltransferase (decarboxylating) (3OAS12M14), EC 2.3.1.41
   12-methyl-tetra-decanoyl-ACP + H+ + Malonyl-[acyl-carrier protein] → 14-methyl-3-oxo-hexa-decanoyl-ACP + acyl carrier protein + CO2  (cytosol)
   Genes: (BU060_RS10620 or BU060_RS03535) and (BU060_RS12920 or BU060_RS03540)

48. 14-methyl-3-oxo-hexa-decanoyl-ACPNADP+ oxidoreductase (3OAR14M16), EC 1.1.1.100
   14-methyl-3-oxo-hexa-decanoyl-ACP + H+ + NADPH ⇌ 14-methyl-3-hydroxy-hexa-decanoyl-ACP + NADP+  (cytosol)
   Genes: BU060_RS00840 or BU060_RS09400 or BU060_RS00800 or BU060_RS12370 or BU060_RS00285 or BU060_RS08785 or BU060_RS04590

49. 14-methyl-3-hydroxy-hexa-decanoyl-ACP hydro-lyase (3HAD14M16), EC 4.2.1.59
   14-methyl-3-hydroxy-hexa-decanoyl-ACP → 14-methyl-trans-hexa-dec-2-enoyl-ACP + H2O  (cytosol)

50. 14-methyl-trans-hexa-dec-2-enoyl-ACPNAD+ oxidoreductase (A-specific) (EAR14M16x), EC 1.3.1.9
   14-methyl-trans-hexa-dec-2-enoyl-ACP + H+ + NADH → 14-methyl-hexa-decanoyl-ACP + NAD+  (cytosol)
   Genes: BU060_RS06780

51. enoyl-[acyl-carrier-protein] reductase (NADH) (n-C10:0) (EAR100x), EC 1.3.1.9
   H+ + NADH + trans-Dec-2-enoyl-[acyl-carrier protein] → Decanoyl-ACP (n-C10:0ACP) + NAD+  (cytosol)
   Genes: BU060_RS06780

52. 3-oxoacyl-[acyl-carrier-protein] synthase (n-C12:0) (3OAS120), EC 2.3.1.41
   Decanoyl-ACP (n-C10:0ACP) + H+ + Malonyl-[acyl-carrier protein] → 3-Oxododecanoyl-[acyl-carrier protein] + acyl carrier protein + CO2  (cytosol)
   Genes: (BU060_RS03535 or BU060_RS10620) and (BU060_RS12920 or BU060_RS03540)

53. 3-oxoacyl-[acyl-carrier-protein] reductase (n-C12:0) (3OAR120), EC 1.1.1.100
   3-Oxododecanoyl-[acyl-carrier protein] + H+ + NADPH ⇌ (R)-3-Hydroxydodecanoyl-[acyl-carrier protein] + NADP+  (cytosol)
   Genes: BU060_RS04590 or BU060_RS12370 or BU060_RS08785 or BU060_RS00285 or BU060_RS00800 or BU060_RS09400 or BU060_RS00840

54. 10-methyl-trans-undec-2-enoyl-ACPNAD+ oxidoreductase (A-specific) (EAR10M11x), EC 1.3.1.9
   10-methyl-trans-undec-2-enoyl-ACP + H+ + NADH → 10-methyl-undecanoyl-ACP + NAD+  (cytosol)
   Genes: BU060_RS06780

55. 10-methyl-undecanoyl-ACPmalonyl-[acyl-carrier-protein] C-acyltransferase (decarboxylating) (3OAS10M11), EC 2.3.1.41
   10-methyl-undecanoyl-ACP + H+ + Malonyl-[acyl-carrier protein] → 12-methyl-3-oxo-tridecanoyl-ACP + acyl carrier protein + CO2  (cytosol)
   Genes: (BU060_RS03540 or BU060_RS12920) and (BU060_RS03535 or BU060_RS10620)

56. 12-methyl-3-oxo-tridecanoyl-ACPNADP+ oxidoreductase (3OAR12M13), EC 1.1.1.100
   12-methyl-3-oxo-tridecanoyl-ACP + H+ + NADPH ⇌ 12-methyl-3-hydroxy-tridecanoyl-ACP + NADP+  (cytosol)
   Genes: BU060_RS00840 or BU060_RS09400 or BU060_RS12370 or BU060_RS08785 or BU060_RS00285 or BU060_RS00800 or BU060_RS04590

57. enoyl-[acyl-carrier-protein] reductase (NADH) (n-C12:0) (EAR120x), EC 1.3.1.9
   H+ + NADH + trans-Dodec-2-enoyl-[acyl-carrier protein] → Dodecanoyl-ACP (n-C12:0ACP) + NAD+  (cytosol)
   Genes: BU060_RS06780

58. 3-oxoacyl-[acyl-carrier-protein] synthase (n-C14:0) (3OAS140), EC 2.3.1.41
   Dodecanoyl-ACP (n-C12:0ACP) + H+ + Malonyl-[acyl-carrier protein] → 3-Oxotetradecanoyl-[acyl-carrier protein] + acyl carrier protein + CO2  (cytosol)
   Genes: (BU060_RS10620 or BU060_RS03535) and (BU060_RS12920 or BU060_RS03540)

59. 3-oxoacyl-[acyl-carrier-protein] reductase (n-C14:0) (3OAR140), EC 1.1.1.100
   3-Oxotetradecanoyl-[acyl-carrier protein] + H+ + NADPH ⇌ (R)-3-Hydroxytetradecanoyl-[acyl-carrier protein] + NADP+  (cytosol)
   Genes: BU060_RS04590 or BU060_RS00800 or BU060_RS00285 or BU060_RS12370 or BU060_RS08785 or BU060_RS09400 or BU060_RS00840

60. 12-methyl-trans-tridec-2-enoyl-ACPNAD+ oxidoreductase (A-specific) (EAR12M13x), EC 1.3.1.9
   12-methyl-trans-tridec-2-enoyl-ACP + H+ + NADH → 12-methyl-tridecanoyl-ACP + NAD+  (cytosol)
   Genes: BU060_RS06780

61. 12-methyl-tridecanoyl-ACPmalonyl-[acyl-carrier-protein] C-acyltransferase (decarboxylating) (3OAS12M13), EC 2.3.1.41
   12-methyl-tridecanoyl-ACP + H+ + Malonyl-[acyl-carrier protein] → 14-methyl-3-oxo-pentadecanoyl-ACP + acyl carrier protein + CO2  (cytosol)
   Genes: (BU060_RS03535 or BU060_RS10620) and (BU060_RS03540 or BU060_RS12920)

62. 14-methyl-3-oxo-pentadecanoyl-ACPNADP+ oxidoreductase (3OAR14M15), EC 1.1.1.100
   14-methyl-3-oxo-pentadecanoyl-ACP + H+ + NADPH ⇌ 14-methyl-3-hydroxy-pentadecanoyl-ACP + NADP+  (cytosol)
   Genes: BU060_RS04590 or BU060_RS00800 or BU060_RS12370 or BU060_RS00285 or BU060_RS08785 or BU060_RS09400 or BU060_RS00840

63. enoyl-[acyl-carrier-protein] reductase (NADH) (n-C14:0) (EAR140x), EC 1.3.1.9
   H+ + NADH + trans-Tetradec-2-enoyl-[acyl-carrier protein] → Myristoyl-ACP (n-C14:0ACP) + NAD+  (cytosol)
   Genes: BU060_RS06780

64. 3-oxoacyl-[acyl-carrier-protein] synthase (n-C16:0) (3OAS160), EC 2.3.1.41
   H+ + Malonyl-[acyl-carrier protein] + Myristoyl-ACP (n-C14:0ACP) → 3-Oxohexadecanoyl-[acyl-carrier protein] + acyl carrier protein + CO2  (cytosol)
   Genes: (BU060_RS03540 or BU060_RS12920) and (BU060_RS03535 or BU060_RS10620)

65. 3-oxoacyl-[acyl-carrier-protein] reductase (n-C16:0) (3OAR160), EC 1.1.1.100
   3-Oxohexadecanoyl-[acyl-carrier protein] + H+ + NADPH ⇌ R-3-hydroxypalmitoyl-[acyl-carrier protein] + NADP+  (cytosol)
   Genes: BU060_RS00840 or BU060_RS09400 or BU060_RS00800 or BU060_RS00285 or BU060_RS12370 or BU060_RS08785 or BU060_RS04590

66. 14-methyl-trans-pentadec-2-enoyl-ACPNAD+ oxidoreductase (A-specific) (EAR14M15x), EC 1.3.1.9
   14-methyl-trans-pentadec-2-enoyl-ACP + H+ + NADH → 14-methyl-pentadecanoyl-ACP + NAD+  (cytosol)
   Genes: BU060_RS06780

67. enoyl-[acyl-carrier-protein] reductase (NADH) (n-C16:0) (EAR160x), EC 1.3.1.9
   H+ + NADH + trans-Hexadec-2-enoyl-[acyl-carrier protein] → NAD+ + Palmitoyl-ACP (n-C16:0ACP)  (cytosol)
   Genes: BU060_RS06780

68. 3-oxoacyl-[acyl-carrier-protein] synthase (n-C18:0) (3OAS180), EC 2.3.1.41
   H+ + Malonyl-[acyl-carrier protein] + Palmitoyl-ACP (n-C16:0ACP) → 3-Oxooctadecanoyl-[acyl-carrier protein] + acyl carrier protein + CO2  (cytosol)
   Genes: (BU060_RS03535 or BU060_RS10620) and (BU060_RS12920 or BU060_RS03540)

69. 3-oxoacyl-[acyl-carrier-protein] reductase (n-C18:0) (3OAR180), EC 1.1.1.100
   3-Oxooctadecanoyl-[acyl-carrier protein] + H+ + NADPH ⇌ (R)-3-Hydroxyoctadecanoyl-[acyl-carrier protein] + NADP+  (cytosol)
   Genes: BU060_RS04590 or BU060_RS00800 or BU060_RS00285 or BU060_RS12370 or BU060_RS08785 or BU060_RS09400 or BU060_RS00840

70. enoyl-[acyl-carrier-protein] reductase (NADH) (n-C18:0) (EAR180x), EC 1.3.1.9
   H+ + NADH + trans-octadec-2-enoyl-[acyl-carrier protein] → NAD+ + Octadecanoyl-ACP (n-C18:0ACP)  (cytosol)
   Genes: BU060_RS06780

71. enoyl-[acyl-carrier-protein] reductase (NADH) (n-C4:0) (EAR40x), EC 1.3.1.9
   But-2-enoyl-[acyl-carrier protein] + H+ + NADH → Butyryl-ACP (n-C4:0ACP) + NAD+  (cytosol)
   Genes: BU060_RS06780

72. 3-oxoacyl-[acyl-carrier-protein] synthase (n-C6:0) (3OAS60), EC 2.3.1.41
   Butyryl-ACP (n-C4:0ACP) + H+ + Malonyl-[acyl-carrier protein] → 3-Oxohexanoyl-[acyl-carrier protein] + acyl carrier protein + CO2  (cytosol)
   Genes: (BU060_RS03540 or BU060_RS12920) and (BU060_RS03535 or BU060_RS10620)

73. 3-oxoacyl-[acyl-carrier-protein] reductase (n-C6:0) (3OAR60), EC 1.1.1.100
   3-Oxohexanoyl-[acyl-carrier protein] + H+ + NADPH ⇌ (R)-3-Hydroxyhexanoyl-[acyl-carrier protein] + NADP+  (cytosol)
   Genes: BU060_RS12370 or BU060_RS08785 or BU060_RS00285 or BU060_RS00800 or BU060_RS04590 or BU060_RS00840 or BU060_RS09400

74. 4-methyl-trans-pent-2-enoyl-ACPNAD+ oxidoreductase (A-specific) (EAR4M5x), EC 1.3.1.9
   4-methyl-trans-pent-2-enoyl-ACP + H+ + NADH → 4-methyl-pentanoyl-ACP + NAD+  (cytosol)
   Genes: BU060_RS06780

75. 4-methyl-pentanoyl-ACPmalonyl-[acyl-carrier-protein] C-acyltransferase (decarboxylating) (3OAS4M5), EC 2.3.1.41
   4-methyl-pentanoyl-ACP + H+ + Malonyl-[acyl-carrier protein] → 6-methyl-3-oxo-heptanoyl-ACP + acyl carrier protein + CO2  (cytosol)
   Genes: (BU060_RS12920 or BU060_RS03540) and (BU060_RS10620 or BU060_RS03535)

76. 6-methyl-3-oxo-heptanoyl-ACPNADP+ oxidoreductase (3OAR6M7), EC 1.1.1.100
   6-methyl-3-oxo-heptanoyl-ACP + H+ + NADPH ⇌ 6-methyl-3-hydroxy-heptanoyl-ACP + NADP+  (cytosol)
   Genes: BU060_RS08785 or BU060_RS12370 or BU060_RS00285 or BU060_RS00800 or BU060_RS04590 or BU060_RS00840 or BU060_RS09400

77. enoyl-[acyl-carrier-protein] reductase (NADH) (n-C6:0) (EAR60x), EC 1.3.1.9
   H+ + NADH + trans-Hex-2-enoyl-[acyl-carrier protein] → Hexanoyl-ACP (n-C6:0ACP) + NAD+  (cytosol)
   Genes: BU060_RS06780

78. 3-oxoacyl-[acyl-carrier-protein] synthase (n-C8:0) (3OAS80), EC 2.3.1.41
   H+ + Hexanoyl-ACP (n-C6:0ACP) + Malonyl-[acyl-carrier protein] → 3-Oxooctanoyl-[acyl-carrier protein] + acyl carrier protein + CO2  (cytosol)
   Genes: (BU060_RS03540 or BU060_RS12920) and (BU060_RS03535 or BU060_RS10620)

79. 3-oxoacyl-[acyl-carrier-protein] reductase (n-C8:0) (3OAR80), EC 1.1.1.100
   3-Oxooctanoyl-[acyl-carrier protein] + H+ + NADPH ⇌ (R)-3-Hydroxyoctanoyl-[acyl-carrier protein] + NADP+  (cytosol)
   Genes: BU060_RS04590 or BU060_RS00800 or BU060_RS12370 or BU060_RS08785 or BU060_RS00285 or BU060_RS00840 or BU060_RS09400

80. 6-methyl-trans-hept-2-enoyl-ACPNAD+ oxidoreductase (A-specific) (EAR6M7x), EC 1.3.1.9
   6-methyl-trans-hept-2-enoyl-ACP + H+ + NADH → 6-methyl-heptanoyl-ACP + NAD+  (cytosol)
   Genes: BU060_RS06780

81. 6-methyl-heptanoyl-ACPmalonyl-[acyl-carrier-protein] C-acyltransferase (decarboxylating) (3OAS6M7), EC 2.3.1.41
   6-methyl-heptanoyl-ACP + H+ + Malonyl-[acyl-carrier protein] → 8-methyl-3-oxo-nonanoyl-ACP + acyl carrier protein + CO2  (cytosol)
   Genes: (BU060_RS10620 or BU060_RS03535) and (BU060_RS03540 or BU060_RS12920)

82. 8-methyl-3-oxo-nonanoyl-ACPNADP+ oxidoreductase (3OAR8M9), EC 1.1.1.100
   8-methyl-3-oxo-nonanoyl-ACP + H+ + NADPH ⇌ 8-methyl-3-hydroxy-nonanoyl-ACP + NADP+  (cytosol)
   Genes: BU060_RS00800 or BU060_RS08785 or BU060_RS12370 or BU060_RS00285 or BU060_RS04590 or BU060_RS00840 or BU060_RS09400

83. enoyl-[acyl-carrier-protein] reductase (NADH) (n-C8:0) (EAR80x), EC 1.3.1.9
   H+ + NADH + trans-Oct-2-enoyl-[acyl-carrier protein] → NAD+ + Octanoyl-ACP (n-C8:0ACP)  (cytosol)
   Genes: BU060_RS06780

84. 3-oxoacyl-[acyl-carrier-protein] synthase (n-C10:0) (3OAS100), EC 2.3.1.41
   H+ + Malonyl-[acyl-carrier protein] + Octanoyl-ACP (n-C8:0ACP) → 3-Oxodecanoyl-[acyl-carrier protein] + acyl carrier protein + CO2  (cytosol)
   Genes: (BU060_RS10620 or BU060_RS03535) and (BU060_RS12920 or BU060_RS03540)

85. 3-oxoacyl-[acyl-carrier-protein] reductase (n-C10:0) (3OAR100), EC 1.1.1.100
   3-Oxodecanoyl-[acyl-carrier protein] + H+ + NADPH ⇌ (R)-3-Hydroxydecanoyl-[acyl-carrier protein] + NADP+  (cytosol)
   Genes: BU060_RS04590 or BU060_RS12370 or BU060_RS00285 or BU060_RS08785 or BU060_RS00800 or BU060_RS00840 or BU060_RS09400

86. 8-methyl-trans-non-2-enoyl-ACPNAD+ oxidoreductase (A-specific) (EAR8M9x), EC 1.3.1.9
   8-methyl-trans-non-2-enoyl-ACP + H+ + NADH → 8-methyl-nonanoyl-ACP + NAD+  (cytosol)
   Genes: BU060_RS06780

87. 8-methyl-nonanoyl-ACPmalonyl-[acyl-carrier-protein] C-acyltransferase (decarboxylating) (3OAS8M9), EC 2.3.1.41
   8-methyl-nonanoyl-ACP + H+ + Malonyl-[acyl-carrier protein] → 10-methyl-3-oxo-undecanoyl-ACP + acyl carrier protein + CO2  (cytosol)
   Genes: (BU060_RS03535 or BU060_RS10620) and (BU060_RS12920 or BU060_RS03540)

88. 10-methyl-3-oxo-undecanoyl-ACPNADP+ oxidoreductase (3OAR10M11), EC 1.1.1.100
   10-methyl-3-oxo-undecanoyl-ACP + H+ + NADPH ⇌ 10-methyl-3-hydroxy-undecanoyl-ACP + NADP+  (cytosol)
   Genes: BU060_RS09400 or BU060_RS00840 or BU060_RS04590 or BU060_RS00285 or BU060_RS12370 or BU060_RS08785 or BU060_RS00800

89. 3-hydroxyacyl-CoA ((R)-3-hydroxybutanoyl-CoA) (ECOAH1R), EC 4.2.1.55
   (R)-3-hydroxybutanoyl-CoA(4-) ⇌ crotonoyl-CoA(4-) + H2O  (cytosol)
   Genes: BU060_RS02800

90. 2-Methylprop-2-enoyl-CoA (2-Methylbut-2-enoyl-CoA) (ECOAH9), EC 4.2.1.17
   2-methylcrotonoyl-CoA(4-) + H2O ⇌ (2S,3S)-3-hydroxy-2-methylbutanoyl-CoA(4-)  (cytosol)
   Genes: BU060_RS02175

91. 3-hydroxyacyl-CoA dehydrogenase (2-Methylacetoacetyl-CoA) (HACD9), EC 1.1.1.35
   (2S,3S)-3-hydroxy-2-methylbutanoyl-CoA(4-) + NAD+ ⇌ 2-methylacetoacetyl-CoA(4-) + H+ + NADH  (cytosol)
   Genes: (BU060_RS02175 or BU060_RS02805 or BU060_RS06130 or BU060_RS11695) and BU060_RS02175

92. Fatty-Acid- Coenzyme A Ligase (Tetradecanoate) (FACOAL140i), EC 6.2.1.3
   ATP + CoA + tetradecanoate (n-C14:0) → AMP + Diphosphate + Tetradecanoyl-CoA (n-C14:0CoA)  (cytosol)
   Genes: BU060_RS09145 or BU060_RS02185 or BU060_RS02545

93. C160 Fatty Acid Activation (FACOAL160i), EC 6.2.1.3
   ATP + CoA + Hexadecanoate (n-C16:0) → AMP + Palmitoyl-CoA (n-C16:0CoA) + Diphosphate  (cytosol)
   Genes: BU060_RS09145 or BU060_RS02545 or BU060_RS02185

94. Fatty-Acid- Coenzyme A Ligase (Hexadecenoate) (FACOAL161)
   ATP + CoA + Hexadecenoate (n-C16:1) ⇌ AMP + Hexadecenoyl-CoA (n-C16:1CoA) + Diphosphate  (cytosol)
   Genes: BU060_RS02185 or BU060_RS02545 or BU060_RS09145

95. C180 Fatty Acid Activation (FACOAL180i), EC 6.2.1.3
   ATP + CoA + octadecanoate (n-C18:0) → AMP + Diphosphate + Stearoyl-CoA (n-C18:0CoA)  (cytosol)
   Genes: BU060_RS02545 or BU060_RS02185 or BU060_RS09145

96. C181 Fatty Acid Activation (FACOAL181i), EC 6.2.1.3
   ATP + CoA + octadecenoate (n-C18:1) → AMP + Octadecenoyl-CoA (n-C18:1CoA) + Diphosphate  (cytosol)
   Genes: BU060_RS02545 or BU060_RS02185 or BU060_RS09145

97. fatty-acid--CoA ligase (ANTEISO15) (FACOALAI15), EC 6.2.1.3
   ATP + CoA + Fatty acid (Anteiso-C15:0) ⇌ fa4coa,Anteiso-C15:0 CoA Anteisopentadecanoyl-CoA + AMP + Diphosphate  (cytosol)
   Genes: BU060_RS09145 or BU060_RS02185 or BU060_RS02545

98. fatty-acid--CoA ligase (ANTEISO17) (FACOALAI17), EC 6.2.1.3
   ATP + CoA + Fatty acid (Anteiso-C17:0) ⇌ fa12coa,Anteiso-C17:0 CoA Anteisoheptadecanoyl-CoA + AMP + Diphosphate  (cytosol)
   Genes: BU060_RS09145 or BU060_RS02545 or BU060_RS02185

99. fatty-acid--CoA ligase (ISO14) (FACOALI14), EC 6.2.1.3
   ATP + CoA + Fatty acid (Iso-C14:0) ⇌ AMP + fa1coa,Iso-C14:0 CoA Isotetradecanoyl-CoA + Diphosphate  (cytosol)
   Genes: BU060_RS09145 or BU060_RS02185 or BU060_RS02545

100. fatty-acid--CoA ligase (ISO15) (FACOALI15), EC 6.2.1.3
   ATP + CoA + Fatty acid (Iso-C15:0) ⇌ AMP + fa3coa,Iso-C15:0 CoA Isopentadecanoyl-CoA + Diphosphate  (cytosol)
   Genes: BU060_RS09145 or BU060_RS02185 or BU060_RS02545

101. fatty-acid--CoA ligase (ISO16) (FACOALI16), EC 6.2.1.3
   ATP + CoA + Fatty acid (iso-C16:0) ⇌ AMP + fa6coa,Iso-C16:0 CoA Isohexadecanoyl-CoA + Diphosphate  (cytosol)
   Genes: BU060_RS02185 or BU060_RS02545 or BU060_RS09145

102. fatty-acid--CoA ligase (ISO17) (FACOALI17), EC 6.2.1.3
   ATP + CoA + Fatty acid (Iso-C17:0) ⇌ AMP + fa11coa, Iso-C17:0 CoA Isoheptadecanoyl-CoA + Diphosphate  (cytosol)
   Genes: BU060_RS09145 or BU060_RS02185 or BU060_RS02545

103. 3-hydroxyacyl-CoA dehydrogenase (acetoacetyl-CoA) (HACD1), EC 1.1.1.35
   Acetoacetyl-CoA + H+ + NADH ⇌ (S)-3-hydroxybutanoyl-CoA(4-) + NAD+  (cytosol)
   Genes: (BU060_RS02805 or BU060_RS06130 or BU060_RS11695 or BU060_RS02175) and BU060_RS02175

104. 3-hydroxyacyl-CoA dehydrogenase (3-oxohexanoyl-CoA) (HACD2), EC 1.1.1.35
   3-Oxohexanoyl-CoA + H+ + NADH ⇌ (S)-3-Hydroxyhexanoyl-CoA + NAD+  (cytosol)
   Genes: BU060_RS02175 and (BU060_RS02175 or BU060_RS02805 or BU060_RS11695 or BU060_RS06130)

105. 3-hydroxyacyl-CoA dehydrogenase (3-oxooctanoyl-CoA) (HACD3), EC 1.1.1.35
   3-Oxooctanoyl-CoA + H+ + NADH ⇌ (S)-3-Hydroxyoctanoyl-CoA + NAD+  (cytosol)
   Genes: (BU060_RS02805 or BU060_RS06130 or BU060_RS11695 or BU060_RS02175) and BU060_RS02175

106. 3-hydroxyacyl-CoA dehydrogenase (3-oxodecanoyl-CoA) (HACD4), EC 1.1.1.35
   3-Oxodecanoyl-CoA + H+ + NADH ⇌ (S)-3-Hydroxydecanoyl-CoA + NAD+  (cytosol)
   Genes: (BU060_RS02175 or BU060_RS06130 or BU060_RS11695 or BU060_RS02805) and BU060_RS02175

107. 3-hydroxyacyl-CoA dehydrogenase (3-oxododecanoyl-CoA) (HACD5), EC 1.1.1.35
   3-Oxododecanoyl-CoA + H+ + NADH ⇌ (S)-3-Hydroxydodecanoyl-CoA + NAD+  (cytosol)
   Genes: (BU060_RS06130 or BU060_RS11695 or BU060_RS02805 or BU060_RS02175) and BU060_RS02175

108. 3-hydroxyacyl-CoA dehydrogenase (3-oxotetradecanoyl-CoA) (HACD6), EC 1.1.1.35
   3-Oxotetradecanoyl-CoA + H+ + NADH ⇌ (S)-3-Hydroxytetradecanoyl-CoA + NAD+  (cytosol)
   Genes: BU060_RS02175 and (BU060_RS02175 or BU060_RS02805 or BU060_RS06130 or BU060_RS11695)

109. 3-hydroxyacyl-CoA dehydrogenase (3-oxohexadecanoyl-CoA) (HACD7), EC 1.1.1.35
   3-oxopalmitoyl-CoA(4-) + H+ + NADH ⇌ (S)-3-Hydroxyhexadecanoyl-CoA + NAD+  (cytosol)
   Genes: (BU060_RS02175 or BU060_RS02805 or BU060_RS11695 or BU060_RS06130) and BU060_RS02175

110. 3-hydroxyadipyl-CoA dehydrogenase (NADH) (HADPCOADH3), EC 1.1.1.35
   (3S)-3-Hydroxyadipyl-CoA + NAD+ → H+ + NADH + 3-Oxoadipyl-CoA  (cytosol)
   Genes: (BU060_RS02175 or BU060_RS02805 or BU060_RS11695 or BU060_RS06130) and BU060_RS02175

111. beta-ketoacyl-ACP synthase (KAS14), EC 2.3.1.41
   Acetyl-ACP + H+ + Malonyl-[acyl-carrier protein] → acyl carrier protein + Acetoacetyl-ACP + CO2  (cytosol)
   Genes: (BU060_RS03540 or BU060_RS12920) and (BU060_RS03535 or BU060_RS10620)

112. 3-oxoacyl-[acyl-carrier-protein] reductase (n-C4:0) (3OAR40), EC 1.1.1.100
   Acetoacetyl-ACP + H+ + NADPH ⇌ (3R)-3-Hydroxyacyl-[acyl-carrier protein] + NADP+  (cytosol)
   Genes: BU060_RS12370 or BU060_RS08785 or BU060_RS00285 or BU060_RS00800 or BU060_RS04590 or BU060_RS00840 or BU060_RS09400